Threonine biosynthesis in Niveibacterium microcysteis HC41

Genome GCF_017161445.1 (Betaproteobacteria); 2 of 3 orthologous groups present.

- SrkA, Homoserine kinase (COG2334; EC 2.7.1.39): JY500_RS17950 (WP_206254039.1, 314 aa), JY500_RS21415 (WP_206254546.1, 328 aa)
  L-homoserine + ATP = O-phospho-L-homoserine + ADP + H(+)
- ThrC, Threonine synthase (COG0498; EC 4.2.3.1): JY500_RS12025 (WP_206256471.1, 476 aa)
  O-phospho-L-homoserine + H2O = L-threonine + phosphate
Not found in this genome: ThrB (COG0083)
